Organism: Limosilactobacillus equigenerosi DSM 18793 = JCM 14505. Proteins placed by automatic annotation (unreviewed entries).

Sub-pathway: UDP-N-acetyl-alpha-D-glucosamine from N-acetyl-alpha-D-glucosamine 1-phosphate
Step 1 of 1: UDP-N-acetylglucosamine diphosphorylase (EC 2.7.7.23); glucosamine-1-phosphate N-acetyltransferase (EC 2.3.1.157). Genes: glmU (FC21_GL001344, A0A0R1UUC1)
  N-acetyl-alpha-D-glucosamine 1-phosphate + UTP + H(+) = UDP-N-acetyl-alpha-D-glucosamine + diphosphate [RHEA:13509]
  alpha-D-glucosamine 1-phosphate + acetyl-CoA = N-acetyl-alpha-D-glucosamine 1-phosphate + CoA + H(+) [RHEA:13725]

Pathway: UDP-N-acetyl-alpha-D-glucosamine biosynthesis (nucleotide-sugar biosynthesis) in Limosilactobacillus equigenerosi DSM 18793 = JCM 14505.
